AGORA2 Helicobacter winghamensis ATCC BAA 430: Glycolysis/gluconeogenesis
Organism: Helicobacter winghamensis ATCC BAA 430
16 reactions and 14 genes.
Reactions are grouped by the subsystem they have in other AGORA2 strains.

1. Acetyl Coenzyme A Synthetase, EC 6.2.1.1
   Acetate + ATP + Coenzyme A -> Acetyl-CoA + AMP + Diphosphate  (cytoplasm)
   Genes: 556267.4.peg.1284
   Rhea 23179; KEGG R00235; MetaNetX MNXR95413

2. pyruvate dehydrogenase (dihydrolipoamide) reversible, EC 2.3.1.12
   S-Acetyldihydrolipoamide + Coenzyme A <-> Acetyl-CoA + dihydrolipoamide  (cytoplasm)
   MetaNetX MNXR55828

3. pyruvate dehydrogenase (dihydrolipoamide dehydrogenase), EC 1.8.1.4
   dihydrolipoamide + Nicotinamide adenine dinucleotide -> proton + lipoamide + Nicotinamide adenine dinucleotide - reduced  (cytoplasm)
   MetaNetX MNXR55548

4. alcohol dehydrogenase (ethanol), EC 1.1.1.1, 1.1.1.71
   Ethanol + Nicotinamide adenine dinucleotide <-> Acetaldehyde + proton + Nicotinamide adenine dinucleotide - reduced  (cytoplasm)
   Genes: 556267.4.peg.312
   Rhea 25293; KEGG R00754; MetaNetX MNXR95725

5. Enolase, EC 4.2.1.11
   D-Glycerate 2-phosphate <-> Water + Phosphoenolpyruvate  (cytoplasm)
   Genes: 556267.4.427_3.peg
   Rhea 10167; KEGG R00658; MetaNetX MNXR97932

6. Fructose-Bisphosphate Aldolase, EC 4.1.2.13
   D-Fructose 1,6-bisphosphate <-> Dihydroxyacetone phosphate + Glyceraldehyde 3-phosphate  (cytoplasm)
   Genes: 556267.4.1577_5.peg
   Rhea 14732; KEGG R01068; MetaNetX MNXR99459

7. Triose-Phosphate Isomerase, EC 5.3.1.1
   Dihydroxyacetone phosphate <-> Glyceraldehyde 3-phosphate  (cytoplasm)
   Genes: 556267.4.555_45.peg
   KEGG R01015; MetaNetX MNXR104918

8. Glyceraldehyde-3-Phosphate Dehydrogenase, EC 1.2.1.12, 1.2.1.59
   Glyceraldehyde 3-phosphate + Nicotinamide adenine dinucleotide + hydrogenphosphate <-> 3-Phospho-D-glyceroyl phosphate + proton + Nicotinamide adenine dinucleotide - reduced  (cytoplasm)
   Genes: 556267.4.peg.284 or 556267.4.peg.849
   Rhea 10303; KEGG R01061; MetaNetX MNXR100040

9. Phosphoglycerate Kinase, EC 2.7.2.3
   3-Phospho-D-glycerate + ATP <-> 3-Phospho-D-glyceroyl phosphate + ADP  (cytoplasm)
   Genes: 556267.4.401_30.peg
   Rhea 14804; KEGG R01512; MetaNetX MNXR102538

10. Fructose-Bisphosphatase, EC 3.1.3.11
   D-Fructose 1,6-bisphosphate + Water -> D-Fructose 6-phosphate + hydrogenphosphate  (cytoplasm)
   Genes: 556267.4.828_8.peg
   MetaNetX MNXR99465

11. beta-D-Glucose 6-phosphate ketol-isomerase, EC 5.3.1.9
   beta-D-glucose 6-phosphate <-> D-Fructose 6-phosphate  (cytoplasm)
   Genes: 556267.4.peg.850
   MetaNetX MNXR82946

12. Glucose-6-Phosphate Isomerase, EC 5.3.1.9
   D-Glucose 6-phosphate <-> D-Fructose 6-phosphate  (cytoplasm)
   Genes: 556267.4.850_27.peg
   MetaNetX MNXR102535

13. Phosphoglycerate Mutase, EC 5.4.2.1, 5.4.2.11, 5.4.2.12
   D-Glycerate 2-phosphate <-> 3-Phospho-D-glycerate  (cytoplasm)
   Genes: 556267.4.1340_34.peg
   Rhea 15904; KEGG R01518; MetaNetX MNXR102547

14. Phosphoglucomutase, EC 5.4.2.2, 5.4.2.5, 5.4.2.8
   D-Glucose 1-phosphate <-> D-Glucose 6-phosphate  (cytoplasm)
   Genes: 556267.4.peg.843
   KEGG R08639; MetaNetX MNXR102548

15. alpha-D-Glucose 6-phosphate ketol-isomerase, EC 5.3.1.9
   D-Glucose 6-phosphate <-> beta-D-glucose 6-phosphate  (cytoplasm)
   Genes: 556267.4.peg.850
   MetaNetX MNXR69084

16. phosphoenolpyruvate synthase, EC 2.7.9.2
   ATP + Water + Pyruvate -> AMP + 2 proton + Phosphoenolpyruvate + hydrogenphosphate  (cytoplasm)
   Genes: 556267.4.peg.1135
   MetaNetX MNXR4414

Genes: 556267.4.peg.1284, 556267.4.peg.312, 556267.4.427_3.peg, 556267.4.1577_5.peg, 556267.4.828_8.peg, 556267.4.peg.850, 556267.4.peg.284, 556267.4.peg.849, 556267.4.850_27.peg, 556267.4.401_30.peg, 556267.4.1340_34.peg, 556267.4.peg.843, 556267.4.peg.1135, 556267.4.555_45.peg